Pathway: aldosterone biosynthetic pathway
Species: Heterocephalus glaber
Database: Rat Genome Database Pathway Ontology annotations
Description: Those metabolic reactions involved in the synthesis of aldosterone, a C21 mineralocorticoid produced in the outer zone, the zona glomerulosa, of the adrenal cortex from cholesterol as the precursor. It plays important roles in the regulation of water and salt balance.
Identifier: PW:0000773
Parent terms: is a mineralocorticoid biosynthetic pathway
Evidence codes: ISO sequence orthology

Genes annotated directly (6):
- Por (cytochrome p450 oxidoreductase): ISO PMID:17926129
- Cyp11a1 (cytochrome P450 family 11 subfamily A member 1): ISO PMID:17926129
- Star (steroidogenic acute regulatory protein): ISO PMID:18821018
- Fdxr (ferredoxin reductase): ISO PMID:18821018
- Fdx1 (ferredoxin 1): ISO PMID:18821018
- Cyp21a2 (cytochrome P450 family 21 subfamily A member 2): ISO PMID:15583024
